A KEGG organism pathway
Organism: Mannheimia granulomatis (Prokaryotes > Bacteria > other Gammaproteobacteria > Mannheimia)
The steps and any description are KEGG's general ones. This genome's genes are matched to them by orthology.
Only part of this genome's gene assignments is listed here.

## Reactions
  Tetrahydrofolate <=> 5,10-Methylenetetrahydrofolate. 5,10-Methylenetetrahydrofolate + Glycine + H2O <=> Tetrahydrofolate + L-Serine (R00945, EC 2.1.2.1). Catalysed by glycine hydroxymethyltransferase: glyA (A4G16_00500).
  L-Methionine => S-Adenosyl-L-methionine. Orthophosphate + Diphosphate + S-Adenosyl-L-methionine <=> ATP + L-Methionine + H2O (R00177, EC 2.5.1.6). Catalysed by S-adenosylmethionine synthetase: A4G16_01830.
  5-Methyltetrahydrofolate <=> Tetrahydrofolate. 5-Methyltetrahydrofolate + L-Homocysteine <=> Tetrahydrofolate + L-Methionine (R00946, EC 2.1.1.13). Catalysed by 5-methyltetrahydrofolate--homocysteine methyltransferase: A4G16_06640.
  5,10-Methylenetetrahydrofolate <=> Dihydrofolate. dUMP + 5,10-Methylenetetrahydrofolate <=> Dihydrofolate + dTMP (R02101, EC 2.1.1.45). Catalysed by thymidylate synthase: A4G16_07090.

## Other genes on the map
  A4G16_03910: dihydrolipoyl dehydrogenase [K00382; EC 1.8.1.4]

This pathway is One carbon pool by folate - Mannheimia granulomatis.
KEGG pathway mgra00670
Class: Metabolism > Metabolism of cofactors and vitamins
